Flagellar assembly - Pseudoalteromonas agarivorans
KEGG pathway paga02040
Organism: Pseudoalteromonas agarivorans (Prokaryotes > Bacteria > other Gammaproteobacteria > Pseudoalteromonas)
Genes are placed on KEGG's reference pathway by orthology. The organism may not use every step.
Class: Cellular Processes > Cell motility

## Genes
  flgA (PAGA_a1064): flagellar basal body P-ring formation protein FlgA [K02386]
  flgB (PAGA_a1067): flagellar basal-body rod protein FlgB [K02387]
  flgC (PAGA_a1068): flagellar basal-body rod protein FlgC [K02388]
  flgD (PAGA_a1069): flagellar basal-body rod modification protein FlgD [K02389]
  flgE (PAGA_a1070): flagellar hook protein FlgE [K02390]
  flgE (PAGA_a1071): flagellar hook protein FlgE [K02390]
  flgF (PAGA_a1072): flagellar basal-body rod protein FlgF [K02391]
  flgG (PAGA_a1073): flagellar basal-body rod protein FlgG [K02392]
  flgH (PAGA_a1074): flagellar L-ring protein FlgH [K02393]
  flgI (PAGA_a1075): flagellar P-ring protein FlgI [K02394]
  flgJ (PAGA_a1076): peptidoglycan hydrolase FlgJ [K02395]
  flgK (PAGA_a1078): flagellar hook-associated protein 1 [K02396]
  flgL (PAGA_a1079): flagellar hook-associated protein 3 FlgL [K02397]
  flgM (PAGA_a1063): negative regulator of flagellin synthesis FlgM [K02398]
  flgN (PAGA_a1062): flagellar biosynthesis protein FlgN [K02399]
  flhA (PAGA_a1121): flagellar biosynthesis protein FlhA [K02400]
  flhB (PAGA_a1119): flagellar biosynthesis protein FlhB [K02401]
  fliA (PAGA_a1124): RNA polymerase sigma factor FliA [K02405]
  fliC (PAGA_a1080): flagellin [K02406]
  fliC (PAGA_a1081): flagellin [K02406]
  fliD (PAGA_a1083): flagellar hook-associated protein 2 [K02407]
  fliE (PAGA_a1098): flagellar hook-basal body complex protein FliE [K02408]
  fliF (PAGA_a1099): flagellar M-ring protein FliF [K02409]
  fliG (PAGA_a1101): flagellar motor switch protein FliG [K02410]
  fliH (PAGA_a1103): flagellar assembly protein FliH [K02411]
  fliI (PAGA_a1104): flagellum-specific ATP synthase [K02412; EC 7.4.2.8]
  fliJ (PAGA_a1106): flagellar protein FliJ [K02413]
  fliK (PAGA_a1108): flagellar hook-length control protein FliK [K02414]
  fliL (PAGA_a1110): flagellar protein FliL [K02415]
  fliL (PAGA_a2954): flagellar protein FliL [K02415]
  fliM (PAGA_a1112): flagellar motor switch protein FliM [K02416]
  fliN (PAGA_a1113): flagellar motor switch protein FliN [K02417]
  fliO (PAGA_a1114): flagellar protein FliO/FliZ [K02418]
  fliP (PAGA_a1115): flagellar biosynthesis protein FliP [K02419]
  fliQ (PAGA_a1116): flagellar biosynthesis protein FliQ [K02420]
  fliR (PAGA_a1117): flagellar biosynthesis protein FliR [K02421]
  fliS (PAGA_a1084): flagellar secretion chaperone FliS [K02422]
  motA (PAGA_a1130): chemotaxis protein MotA [K02556]
  motA (PAGA_a2988): chemotaxis protein MotA [K02556]
  motB (PAGA_a1131): chemotaxis protein MotB [K02557]
  motB (PAGA_a2987): chemotaxis protein MotB [K02557]
  rpoD (PAGA_a3461): RNA polymerase primary sigma factor [K03086]
  rpoN (PAGA_a3357): RNA polymerase sigma-54 factor [K03092]
  PAGA_a1042: outer membrane protein FlgP [K09860]
  flrA (PAGA_a1094): sigma-54 dependent transcriptional regulator, flagellar regulatory protein [K10941]
  flrC (PAGA_a1097): two-component system, response regulator FlrC [K10943]
  PAGA_a3560: hypothetical protein [K21217]
  PAGA_a1212: hypothetical protein [K21218]
